thiamine biosynthesis

Organism: Sorghum bicolor
Source: SorghumCyc 1.0.1 (computationally predicted pathway/genome database)

Identifier: THISYN-PWY
Synonyms: thiamin biosynthesis; vitamin B1 biosynthesis
Pathway class: Vitamins
Linked pathways: L-tyrosine -> L-tyrosine biosynthesis I
Expected taxonomic range: Bacteria
Evidence: computational

Reaction steps:
1. ATP + hydroxymethylpyrimidine => ADP + hydroxymethylpyrimidine phosphate (EC 2.7.1.49; OHMETPYRKIN-RXN)
   no enzyme is linked to this step in the database
2. 5-aminoimidazole ribonucleotide => hydroxymethylpyrimidine phosphate (EC 4.1.99.17; PYRIMSYN1-RXN)
   no enzyme is linked to this step in the database
3. hydroxymethylpyrimidine phosphate + ATP => 4-amino-5-hydroxymethyl-2-methylpyrimidine-pyrophosphate + ADP (EC 2.7.4.7; PYRIMSYN3-RXN)
   enzyme: phosphomethylpyrimidine kinase/thiamin-phosphate pyrophosphorylase, putative, expressed, encoded by Sb08g005560.1 (SB08G005560.1)
   follows step 1
4. pyruvate + D-glyceraldehyde-3-phosphate => 1-deoxy-D-xylulose 5-phosphate + CO2 (EC 2.2.1.7; DXS-RXN)
   enzyme: 1-deoxy-D-xylulose-5-phosphate synthase, chloroplast precursor, putative, expressed, encoded by Sb02g005380.1 (SB02G005380.1), Sb10g002960.1 (SB10G002960.1), Sb09g020140.1 (SB09G020140.1)
   enzyme: unnamed (annotated "terpenoid biosynthetic process"), encoded by Sb02g005410.1 (SB02G005410.1)
5. L-tyrosine + 1-deoxy-D-xylulose 5-phosphate + This-COSH protein => 4-methyl-5-(β-hydroxyethyl)thiazole phosphate + 4-hydroxybenzyl alcohol + C1 of tyrosine + ThiS protein (EC 2.8.1.10; THIAZOLSYN2-RXN)
   no enzyme is linked to this step in the database
6. ATP + 4-methyl-5-(β-hydroxyethyl)thiazole => ADP + 4-methyl-5-(β-hydroxyethyl)thiazole phosphate (EC 2.7.1.50; THIAZOLSYN3-RXN)
   enzyme: hydroxyethylthiazole kinase, encoded by Sb03g014470.1 (SB03G014470.1)
7. 4-methyl-5-(β-hydroxyethyl)thiazole phosphate + 4-amino-5-hydroxymethyl-2-methylpyrimidine-pyrophosphate => thiamine-phosphate + diphosphate (EC 2.5.1.3; THI-P-SYN-RXN)
   enzyme: dynamin family protein, expressed, encoded by Sb09g019290.1 (SB09G019290.1)
   enzyme: phosphomethylpyrimidine kinase/thiamin-phosphate pyrophosphorylase, putative, expressed, encoded by Sb08g005560.1 (SB08G005560.1)
   follows step 3, 5
8. thiamin + ATP => thiamine-phosphate + ADP (EC 2.7.1.89; THIKIN-RXN)
   no enzyme is linked to this step in the database
9. thiamine-phosphate + ATP => thiamine diphosphate + ADP (EC 2.7.4.16; THI-P-KIN-RXN)
   no enzyme is linked to this step in the database
   follows step 7

Genes (7): Sb08g005560.1, Sb02g005380.1, Sb02g005410.1, Sb10g002960.1, Sb09g020140.1, Sb03g014470.1, Sb09g019290.1
